Autophagy - animal - Oncorhynchus masou masou (cherry salmon)
KEGG pathway omm04140
Organism: Oncorhynchus masou masou (cherry salmon) (Eukaryotes > Animals > Fishes > other Teleostei)
Projected from a reference pathway through KEGG orthologs, so not all of it need apply to this organism.
Class: Cellular Processes > Transport and catabolism

Interactions and regulation (reference wiring, genes placed by orthology)
Key: -> activation, -| inhibition, => induced expression, =| repressed expression, --- binding, -+- dissociation, ..> indirect effect, -/- lost interaction, ... state change.
the complex of igf1ra/135524404 [IGF1R]/135554301 [IGF1R] + 135538945 [INS]/135545562 [INS]/135547988 [INS] -> irs1 group (irs1, 135510590 [IRS1], si:ch73-335l21.1, 135548520 [IRS1], 135550625 [IRS1], 135516102 [IRS2], 135519090 [IRS2], 135542437 [IRS2], 135547405 [IRS2])
the complex of igf1ra/135524404 [IGF1R]/135554301 [IGF1R] + 135538945 [INS]/135545562 [INS]/135547988 [INS] -> kras group (kras, mrasa, 135509252 [HRAS], 135524285 [HRAS], 135524248 [KRAS], 135532818 [KRAS], 135532908 [KRAS], 135533006 [KRAS], 135519373 [MRAS], 135542537 [MRAS], 135543546 [MRAS], 135550513 [RRAS2], 135556019 [RRAS2], 135556084 [RRAS2], 135557798 [RRAS2]) (indirect effect)
irs1 group -> pik3cd group (pik3cd, pik3ca, pik3r1, zgc:158659, 135517190 [PIK3CA_B_D], 135546622 [PIK3CA_B_D], 135553111 [PIK3CA_B_D], 135558441 [PIK3CA_B_D], 135511699 [PIK3R1_2_3], 135511959 [PIK3R1_2_3], 135513189 [PIK3R1_2_3], 135516146 [PIK3R1_2_3], 135524650 [PIK3R1_2_3], 135544655 [PIK3R1_2_3], 135546237 [PIK3R1_2_3], 135556158 [PIK3R1_2_3], 135558527 [PIK3R1_2_3], 135558893 [PIK3R1_2_3])
pik3cd group -> Phosphatidylinositol-3,4,5-trisphosphate (phosphorylation)
Phosphatidylinositol-3,4,5-trisphosphate -> pdpk1b/135523981 [PDPK1]/135555655 [PDPK1]
pdpk1b/135523981 [PDPK1]/135555655 [PDPK1] -> akt3a group (akt3a, akt2, 135505894 [AKT], 135508265 [AKT], 135522408 [AKT], 135525926 [AKT], 135539368 [AKT], 135544085 [AKT], 135546631 [AKT], 135550226 [AKT], 135557668 [AKT]) (phosphorylation)
akt3a group -| the complex of 135537956 [TSC2]/135537959 [TSC2] + tsc1a/135517927 [TSC1]/135544411 [TSC1] (phosphorylation)
the complex of 135537956 [TSC2]/135537959 [TSC2] + tsc1a/135517927 [TSC1]/135544411 [TSC1] -| 135518538 [RHEB] group (135518538 [RHEB], 135522890 [RHEB], 135529964 [RHEB], 135529967 [RHEB], 135536374 [RHEB], 135539979 [RHEB], 135541934 [RHEB], 135558085 [RHEB])
135518538 [RHEB] group -> the complex of 135538943 [RAPTOR] + deptor/si:dkeyp-97e7.9/135542138 [DEPTOR] + mtor + 135554416 [AKT1S1]/135555351 [AKT1S1] + mlst8
the complex of 135538943 [RAPTOR] + deptor/si:dkeyp-97e7.9/135542138 [DEPTOR] + mtor + 135554416 [AKT1S1]/135555351 [AKT1S1] + mlst8 -> igbp1/135550514 [IGBP1]; 135506733 [RPS6KB] group (135506733 [RPS6KB], 135507797 [RPS6KB], 135546503 [RPS6KB], 135548587 [RPS6KB], 135550691 [RPS6KB], 135552987 [RPS6KB])
the complex of 135538943 [RAPTOR] + deptor/si:dkeyp-97e7.9/135542138 [DEPTOR] + mtor + 135554416 [AKT1S1]/135555351 [AKT1S1] + mlst8 -| ulk1a group (ulk1a, ulk1b, 135544691 [ULK1], 135546555 [ULK2], 135553042 [ULK2]); atg13/135505199 [ATG13] (phosphorylation)
135506733 [RPS6KB] group -| irs1 group (indirect effect)
igbp1/135550514 [IGBP1] -> ppp2cb group (ppp2cb, 135526730 [PPP2C], 135544746 [PPP2C], 135545494 [PPP2C], 135546260 [PPP2C], 135548835 [PPP2C], 135550945 [PPP2C])
ppp2cb group -| ulk1a group (dephosphorylation)
ulk1a group -> rb1cc1/135512523 [RB1CC1]; atg13/135505199 [ATG13]; becn1 (phosphorylation)
ulk1a group -> atg14/135525637 [ATG14L]
ulk1a group --- 135548575 [ATG101]
atg13/135505199 [ATG13] -> 135543445 [ATG9]; atg14/135525637 [ATG14L]
atg13/135505199 [ATG13] --- rb1cc1/135512523 [RB1CC1]; 135548575 [ATG101]
rb1cc1/135512523 [RB1CC1] -> atg16l1/atg16l2
atg14/135525637 [ATG14L] -> 135511792 [NRBF2]
atg14/135525637 [ATG14L] --- becn1
becn1 -> 135511792 [NRBF2]; 135516211 [PIK3C3]
135511792 [NRBF2] -> 135516211 [PIK3C3]
135516211 [PIK3C3] -> 1-Phosphatidyl-D-myo-inositol (phosphorylation)
kras group -> pdpk1b/135523981 [PDPK1]/135555655 [PDPK1] (indirect effect)
kras group -> raf1a/135527979 [RAF1]
raf1a/135527979 [RAF1] -> map2k1 group (map2k1, map2k2b, 135512782 [MAP2K2], 135556525 [MAP2K2]) (phosphorylation)
map2k1 group -> 135507112 [ERK]/135555983 [ERK]/135556099 [ERK] (phosphorylation)
135507112 [ERK]/135555983 [ERK]/135556099 [ERK] -> the complex of 135537956 [TSC2]/135537959 [TSC2] + tsc1a/135517927 [TSC1]/135544411 [TSC1] (phosphorylation)
ptenb group (ptenb, 135511031 [PTEN], 135512324 [PTEN], 135523837 [PTEN]) -| Phosphatidylinositol-3,4,5-trisphosphate (dephosphorylation)
deptor/si:dkeyp-97e7.9/135542138 [DEPTOR] -| mtor
135522262 [RAB1A]/135539383 [RAB1A]/135550287 [RAB1A] -> c9orf72/135508101 [C9ORF72]
c9orf72/135508101 [C9ORF72] --- ulk1a group; atg13/135505199 [ATG13]; rb1cc1/135512523 [RB1CC1]
135505163 [HIF1A] group (135505163 [HIF1A], 135525800 [HIF1A], 135546253 [HIF1A], 135552743 [HIF1A]) -> ddit4/135511159 [DDIT4]; 135537804 [BNIP3] (indirect effect)
135537804 [BNIP3] -| 135518538 [RHEB] group; the complex of 135513224 [BCL2] group (135513224 [BCL2], 135517282 [BCL2], 135522875 [BCL2], 135558772 [BCL2]) + 135504429 [BCL2L1] group (135504429 [BCL2L1], 135527777 [BCL2L1], 135540191 [BCL2L1], 135542140 [BCL2L1])
the complex of 135513224 [BCL2] group + 135504429 [BCL2L1] group -| becn1
ddit4/135511159 [DDIT4] -> the complex of 135537956 [TSC2]/135537959 [TSC2] + tsc1a/135517927 [TSC1]/135544411 [TSC1]
prkcda/135541920 [PRKCD]/135542088 [PRKCD] -> mapk10 group (mapk10, 135505085 [JNK], 135510803 [JNK], 135512508 [JNK], 135517580 [JNK], 135523884 [JNK], 135526217 [JNK], 135544088 [JNK])
mapk10 group -| the complex of 135513224 [BCL2] group + 135504429 [BCL2L1] group (phosphorylation)
the complex of rraga + 135549716 [RRAGC_D] -> the complex of 135538943 [RAPTOR] + deptor/si:dkeyp-97e7.9/135542138 [DEPTOR] + mtor + 135554416 [AKT1S1]/135555351 [AKT1S1] + mlst8
mlst8 --- mtor
135510497 [STK11]/135512754 [STK11]/135558914 [STK11] -> prkaa2 group (prkaa2, 135512974 [PRKAA], 135518157 [PRKAA], 135544566 [PRKAA]) (phosphorylation)
prkaa2 group -> the complex of 135537956 [TSC2]/135537959 [TSC2] + tsc1a/135517927 [TSC1]/135544411 [TSC1] (phosphorylation)
prkaa2 group -| 135538943 [RAPTOR] (phosphorylation)
135538943 [RAPTOR] --- mtor
135518028 [CAMKK2]/135544680 [CAMKK2] -> prkaa2 group (phosphorylation)
135506062 [MAP3K7] group (135506062 [MAP3K7], 135508368 [MAP3K7], 135526021 [MAP3K7], 135557491 [MAP3K7]) -> prkaa2 group (phosphorylation)
prkacba group (prkacba, 135512824 [PKA], 135533879 [PKA], 135555280 [PKA], 135558808 [PKA]) -| prkaa2 group; ulk1a group; atg13/135505199 [ATG13]; map1lc3b group (map1lc3b, map1lc3cl, map1lc3a, 135520485 [MAP1LC], 135524524 [MAP1LC], 135539409 [MAP1LC]) (phosphorylation)
prkacba group -> 135554416 [AKT1S1]/135555351 [AKT1S1] (phosphorylation)
135554416 [AKT1S1]/135555351 [AKT1S1] -| mtor; 135538943 [RAPTOR]
135539913 [ITPR1] group (135539913 [ITPR1], 135540212 [ITPR1], 135541877 [ITPR1], 135542154 [ITPR1]) -| becn1
traf6 -> ulk1a group (ubiquitination)
tp53inp2b/135504830 [TP53INP2]/si:ch211-260e23.9 -> map1lc3b group
stx17/135521711 [STX17] -> atg14/135525637 [ATG14L]
supt20h -> 135543445 [ATG9]
sh3glb1a/135542701 [SH3GLB1]/135543071 [SH3GLB1] -> 135548568 [UVRAG]/135550674 [UVRAG]; 135543445 [ATG9]
135548568 [UVRAG]/135550674 [UVRAG] -| atg14/135525637 [ATG14L] (indirect effect)
135548568 [UVRAG]/135550674 [UVRAG] -> becn1
ern2 group (ern2, 135531279 [ERN1], 135554607 [ERN1], 135554611 [ERN1]) -> mapk10 group (indirect effect)
eif2ak3 -> eif2s1a/135505817 [EIF2S1]/135507942 [EIF2S1] (phosphorylation)
eif2ak4 -> eif2s1a/135505817 [EIF2S1]/135507942 [EIF2S1] (phosphorylation)
dapk1 group (dapk1, dapk2a, dapk2b, 135509453 [DAPK], 135520311 [DAPK], 135522179 [DAPK], 135549856 [DAPK], 135552104 [DAPK], 135559018 [DAPK]) -> becn1 (phosphorylation)
badb/135544309 [BAD]/135550436 [BAD] -| the complex of 135513224 [BCL2] group + 135504429 [BCL2L1] group
135514622 [HMGB1] group (135514622 [HMGB1], 135544051 [HMGB1], 135551077 [HMGB1], 135552478 [HMGB1]) -> becn1
pik3r4 -> 135516211 [PIK3C3]
mtmr3/135539947 [MTMR3_4]/135548753 [MTMR3_4] -| 1-Phosphatidyl-1D-myo-inositol 3-phosphate (dephosphorylation)
1-Phosphatidyl-1D-myo-inositol 3-phosphate -> 135523621 [WIPI1_2]/135530567 [WIPI1_2]/135505211 [WDR45]; 135508231 [ZFYVE1]
135523621 [WIPI1_2]/135530567 [WIPI1_2]/135505211 [WDR45] -> atg16l1/atg16l2
135539592 [MTMR14]/135541409 [MTMR14] -| 1-Phosphatidyl-1D-myo-inositol 3-phosphate (dephosphorylation)
atg7 -> 135521877 [ATG12]; map1lc3b group
135521877 [ATG12] --- 135520277 [ATG5]
atg10 -> 135521877 [ATG12]
atg16l1/atg16l2 --- the complex of 135520277 [ATG5] + 135521877 [ATG12]
the complex of 135521877 [ATG12] + 135520277 [ATG5] + atg16l1/atg16l2 -> atg3
the complex of 135521877 [ATG12] + 135520277 [ATG5] + atg16l1/atg16l2 -> map1lc3b group (indirect effect)
atg3 -> map1lc3b group
135514890 [PRKCQ]/135515905 [PRKCQ] -> map1lc3b group (indirect effect)
135524801 [ATG4]/135544124 [ATG4] -> map1lc3b group
135547737 [CFLAR] -| atg3
Phosphatidylethanolamine --- map1lc3b group
map1lc3b group --- sqstm1 group (sqstm1, calcoco2, tax1bp1b, wdfy3, 135526481 [SQSTM1], 135514881 [OPTN], 135524006 [CALCOCO2], 135549592 [TAX1BP1], 135551869 [TAX1BP1])
sqstm1 group --- 135516016 [RP-L40e]/135512257 [RP-S27Ae]/135544583 [UBB_C]
stx17/135521711 [STX17] --- snap29
snap29 --- 135557535 [STX7]
map1lc3b group --- epg5; 135504978 [PLEKHM1]/135523958 [PLEKHM1]; vps11 group (vps11, vps16, vps41, 135506255 [VPS18], 135522562 [VPS41]); birc6/135512358 [BIRC6]; 135519551 [GORASP]/135522969 [GORASP]/135558946 [GORASP]
epg5 --- 135539961 [RAB7A]/135541913 [RAB7A]
135519551 [GORASP]/135522969 [GORASP]/135558946 [GORASP] --- 135519009 [LAMP1_2]/135526535 [LAMP1_2]/135535144 [LAMP1_2]
vps11 group --- 135539961 [RAB7A]/135541913 [RAB7A]
135504978 [PLEKHM1]/135523958 [PLEKHM1] --- 135539961 [RAB7A]/135541913 [RAB7A]

Genes
135516211: phosphatidylinositol 3-kinase catalytic subunit type 3 isoform X1 [K00914; EC 2.7.1.137]
pik3cd (135504359): phosphatidylinositol 4,5-bisphosphate 3-kinase catalytic subunit delta isoform isoform X1 [K00922; EC 2.7.1.153]
pik3ca (135512926): phosphatidylinositol 4,5-bisphosphate 3-kinase catalytic subunit alpha isoform [K00922; EC 2.7.1.153]
zgc:158659 (135516529): phosphatidylinositol 4,5-bisphosphate 3-kinase catalytic subunit alpha isoform [K00922; EC 2.7.1.153]
135517190: phosphatidylinositol 4,5-bisphosphate 3-kinase catalytic subunit alpha isoform-like [K00922; EC 2.7.1.153]
135546622: phosphatidylinositol 4,5-bisphosphate 3-kinase catalytic subunit beta isoform-like [K00922; EC 2.7.1.153]
135553111: phosphatidylinositol 4,5-bisphosphate 3-kinase catalytic subunit beta isoform-like [K00922; EC 2.7.1.153]
135558441: phosphatidylinositol 4,5-bisphosphate 3-kinase catalytic subunit alpha isoform-like [K00922; EC 2.7.1.153]
ptenb (135505137): (RefSeq) phosphatidylinositol 3,4,5-trisphosphate 3-phosphatase and dual-specificity protein phosphatase PTEN isoform X1 [K01110; EC 3.1.3.16, 3.1.3.48, 3.1.3.67]
135511031: phosphatidylinositol 3,4,5-trisphosphate 3-phosphatase and dual-specificity protein phosphatase PTEN-like isoform X1 [K01110; EC 3.1.3.16, 3.1.3.48, 3.1.3.67]
135512324: phosphatidylinositol 3,4,5-trisphosphate 3-phosphatase and dual-specificity protein phosphatase PTEN-like isoform X1 [K01110; EC 3.1.3.16, 3.1.3.48, 3.1.3.67]
135523837: phosphatidylinositol 3,4,5-trisphosphate 3-phosphatase and dual-specificity protein phosphatase PTEN isoform X1 [K01110; EC 3.1.3.16, 3.1.3.48, 3.1.3.67]
135507861: cathepsin B-like [K01363; EC 3.4.22.1]
135525538: cathepsin B-like [K01363; EC 3.4.22.1]
135508445: procathepsin L-like [K01365; EC 3.4.22.15]
135517660: procathepsin L-like [K01365; EC 3.4.22.15]
135517661: procathepsin L-like [K01365; EC 3.4.22.15]
135527207: procathepsin L-like [K01365; EC 3.4.22.15]
135539423: procathepsin L-like isoform X1 [K01365; EC 3.4.22.15]
135548191: procathepsin L-like [K01365; EC 3.4.22.15]
cts12 (135556446): (RefSeq) procathepsin L [K01365; EC 3.4.22.15]
135536997: cathepsin D-like [K01379; EC 3.4.23.5]
135536999: cathepsin D-like [K01379; EC 3.4.23.5]
135553932: cathepsin D-like [K01379; EC 3.4.23.5]
napsa (135555860): (RefSeq) napsin-A [K01379; EC 3.4.23.5]
135556604: cathepsin D-like [K01379; EC 3.4.23.5]
badb (135510255): BCL2 associated agonist of cell death b [K02158]
135544309: Bcl-2-antagonist of cell death [K02158]
135550436: Bcl-2-antagonist of cell death [K02158]
135513224: apoptosis regulator Bcl-2 [K02161]
135517282: apoptosis regulator Bcl-2 [K02161]
135522875: apoptosis regulator Bcl-2 [K02161]
135558772: apoptosis regulator Bcl-2 [K02161]
135511699: phosphoinositide-3-kinase regulatory subunit alpha/beta/delta [K02649]
135511959: phosphoinositide-3-kinase regulatory subunit alpha/beta/delta [K02649]
135513189: phosphoinositide-3-kinase regulatory subunit alpha/beta/delta [K02649]
135516146: phosphoinositide-3-kinase regulatory subunit alpha/beta/delta [K02649]
pik3r1 (135518066): phosphatidylinositol 3-kinase regulatory subunit alpha isoform X1 [K02649]
135524650: phosphoinositide-3-kinase regulatory subunit alpha/beta/delta [K02649]
135544655: phosphoinositide-3-kinase regulatory subunit alpha/beta/delta [K02649]
135546237: phosphoinositide-3-kinase regulatory subunit alpha/beta/delta [K02649]
135556158: phosphoinositide-3-kinase regulatory subunit alpha/beta/delta [K02649]
135558527: phosphoinositide-3-kinase regulatory subunit alpha/beta/delta [K02649]
135558893: phosphoinositide-3-kinase regulatory subunit alpha/beta/delta [K02649]
135509252: GTPase HRas [K02833]
135524285: GTPase HRas [K02833]
135516016: ubiquitin-ribosomal protein eL40 fusion protein-like [K02927]
135512257: ubiquitin-ribosomal protein eS31 fusion protein-like [K02977]
traf6 (135555291): TNF receptor-associated factor 6 [K03175; EC 2.3.2.27]
135505817: translation initiation factor 2 subunit 1 [K03237]
135507942: translation initiation factor 2 subunit 1 [K03237]
eif2s1a (135525619): eukaryotic translation initiation factor 2 subunit 1a [K03237]
135512824: cAMP-dependent protein kinase catalytic subunit beta [K04345; EC 2.7.11.11]
135533879: cAMP-dependent protein kinase catalytic subunit alpha [K04345; EC 2.7.11.11]
135555280: cAMP-dependent protein kinase catalytic subunit alpha [K04345; EC 2.7.11.11]
prkacba (135557349): (RefSeq) protein kinase, cAMP-dependent, catalytic, beta a isoform X1 [K04345; EC 2.7.11.11]
135558808: cAMP-dependent protein kinase catalytic subunit beta-like [K04345; EC 2.7.11.11]
raf1a (135504659): raf-1 proto-oncogene, serine/threonine kinase a isoform X1 [K04366; EC 2.7.11.1]
135527979: RAF proto-oncogene serine/threonine-protein kinase-like isoform X1 [K04366; EC 2.7.11.1]
map2k1 (135556775): (RefSeq) dual specificity mitogen-activated protein kinase kinase 1 [K04368; EC 2.7.12.2]
map2k2b (135510605): (RefSeq) dual specificity mitogen-activated protein kinase kinase 2b [K04369; EC 2.7.12.2]
135512782: dual specificity mitogen-activated protein kinase kinase 2 [K04369; EC 2.7.12.2]
135556525: dual specificity mitogen-activated protein kinase kinase 2-like [K04369; EC 2.7.12.2]
135507112: mitogen-activated protein kinase 1 [K04371; EC 2.7.11.24]
135555983: mitogen-activated protein kinase 1-like [K04371; EC 2.7.11.24]
135556099: mitogen-activated protein kinase 1-like [K04371; EC 2.7.11.24]
ppp2cb (135518345): (RefSeq) serine/threonine-protein phosphatase 2A catalytic subunit beta isoform [K04382; EC 3.1.3.16]
135526730: serine/threonine-protein phosphatase 2A catalytic subunit alpha isoform-like [K04382; EC 3.1.3.16]
135544746: serine/threonine-protein phosphatase 2A catalytic subunit beta isoform-like [K04382; EC 3.1.3.16]
135545494: serine/threonine-protein phosphatase 2A catalytic subunit alpha isoform-like isoform X1 [K04382; EC 3.1.3.16]
135546260: serine/threonine-protein phosphatase 2A catalytic subunit beta isoform-like isoform X1 [K04382; EC 3.1.3.16]
135548835: serine/threonine-protein phosphatase 2A catalytic subunit alpha isoform-like [K04382; EC 3.1.3.16]
135550945: serine/threonine-protein phosphatase 2A catalytic subunit alpha isoform-like isoform X1 [K04382; EC 3.1.3.16]
135506062: mitogen-activated protein kinase kinase kinase 7-like isoform X1 [K04427; EC 2.7.11.25]
135508368: mitogen-activated protein kinase kinase kinase 7-like [K04427; EC 2.7.11.25]
135526021: mitogen-activated protein kinase kinase kinase 7-like [K04427; EC 2.7.11.25]
135557491: mitogen-activated protein kinase kinase kinase 7-like isoform X1 [K04427; EC 2.7.11.25]
135505085: mitogen-activated protein kinase 8 isoform X1 [K04440; EC 2.7.11.24]
135510803: mitogen-activated protein kinase 8-like isoform X1 [K04440; EC 2.7.11.24]
135512508: mitogen-activated protein kinase 8-like isoform X1 [K04440; EC 2.7.11.24]
135517580: mitogen-activated protein kinase 10 isoform X1 [K04440; EC 2.7.11.24]
135523884: mitogen-activated protein kinase 8-like isoform X1 [K04440; EC 2.7.11.24]
135526217: mitogen-activated protein kinase 9-like isoform X1 [K04440; EC 2.7.11.24]
135544088: mitogen-activated protein kinase 9-like [K04440; EC 2.7.11.24]
mapk10 (135548084): mitogen-activated protein kinase 10 isoform X1 [K04440; EC 2.7.11.24]
135505894: RAC-alpha serine/threonine-protein kinase isoform X1 [K04456; EC 2.7.11.1]
135508265: RAC-alpha serine/threonine-protein kinase [K04456; EC 2.7.11.1]
135522408: RAC-gamma serine/threonine-protein kinase-like [K04456; EC 2.7.11.1]
akt3a (135523536): RAC-gamma serine/threonine-protein kinase [K04456; EC 2.7.11.1]
135525926: RAC-alpha serine/threonine-protein kinase-like [K04456; EC 2.7.11.1]
135539368: RAC-gamma serine/threonine-protein kinase-like [K04456; EC 2.7.11.1]
135544085: RAC-beta serine/threonine-protein kinase-like [K04456; EC 2.7.11.1]
135546631: RAC-beta serine/threonine-protein kinase-like [K04456; EC 2.7.11.1]
135550226: RAC-beta serine/threonine-protein kinase-like isoform X1 [K04456; EC 2.7.11.1]
akt2 (135553129): RAC-beta serine/threonine-protein kinase isoform X1 [K04456; EC 2.7.11.1]
135557668: RAC-alpha serine/threonine-protein kinase-like isoform X1 [K04456; EC 2.7.11.1]
135538945: insulin-like [K04526]
135545562: insulin-like [K04526]
135547988: insulin [K04526]
135504429: Bcl-2-like 1 (apoptosis regulator Bcl-X) [K04570]
135527777: Bcl-2-like 1 (apoptosis regulator Bcl-X) [K04570]
135540191: Bcl-2-like 1 (apoptosis regulator Bcl-X) [K04570]
135542140: Bcl-2-like 1 (apoptosis regulator Bcl-X) [K04570]
135506733: ribosomal protein S6 kinase beta-2-like isoform X1 [K04688; EC 2.7.11.1]
135507797: ribosomal protein S6 kinase beta-2-like isoform X1 [K04688; EC 2.7.11.1]
135546503: ribosomal protein S6 kinase beta-1-like isoform X1 [K04688; EC 2.7.11.1]
135548587: ribosomal protein S6 kinase beta-1-like [K04688; EC 2.7.11.1]
135550691: ribosomal protein S6 kinase beta-1-like [K04688; EC 2.7.11.1]
135552987: ribosomal protein S6 kinase beta-1-like isoform X1 [K04688; EC 2.7.11.1]
135547737: CASP8 and FADD-like apoptosis regulator [K04724]
135539913: inositol 1,4,5-triphosphate receptor type 1 [K04958]
135540212: inositol 1,4,5-triphosphate receptor type 1 [K04958]
135541877: inositol 1,4,5-triphosphate receptor type 1 [K04958]
135542154: inositol 1,4,5-triphosphate receptor type 1 [K04958]
igf1ra (135509368): (RefSeq) insulin-like growth factor 1a receptor [K05087; EC 2.7.10.1]
135524404: insulin-like growth factor 1 receptor [K05087; EC 2.7.10.1]
135554301: insulin-like growth factor 1 receptor [K05087; EC 2.7.10.1]
135537777: serine/threonine-protein kinase TBK1-like [K05410; EC 2.7.11.10]
prkcda (135539966): protein kinase C, delta a [K06068; EC 2.7.11.13]
135541920: protein kinase C delta type-like [K06068; EC 2.7.11.13]
135542088: protein kinase C delta type-like isoform X1 [K06068; EC 2.7.11.13]
pdpk1b (135504929): (RefSeq) 3-phosphoinositide-dependent protein kinase 1 [K06276; EC 2.7.11.1]
135523981: 3-phosphoinositide-dependent protein kinase 1-like isoform X1 [K06276; EC 2.7.11.1]
135555655: 3-phosphoinositide-dependent protein kinase 1-like isoform X1 [K06276; EC 2.7.11.1]
135519009: lysosome-associated membrane glycoprotein 1-like [K06528]
135526535: lysosome-associated membrane glycoprotein 2-like isoform X1 [K06528]
135535144: lysosome-associated membrane glycoprotein 1-like [K06528]
135516102: LOW QUALITY PROTEIN: insulin receptor substrate 2-B-like [K07187]
135519090: insulin receptor substrate 2-like [K07187]
135542437: insulin receptor substrate 2-like [K07187]
135547405: LOW QUALITY PROTEIN: insulin receptor substrate 2-like [K07187]
135512974: 5'-AMP-activated protein kinase catalytic subunit alpha-2-like [K07198; EC 2.7.11.31]
135518157: LOW QUALITY PROTEIN: 5'-AMP-activated protein kinase catalytic subunit alpha-1-like [K07198; EC 2.7.11.31]
135544566: 5'-AMP-activated protein kinase catalytic subunit alpha-1-like [K07198; EC 2.7.11.31]
prkaa2 (135556345): (RefSeq) 5'-AMP-activated protein kinase catalytic subunit alpha-2 isoform X1 [K07198; EC 2.7.11.31]
mtor (135504502): serine/threonine-protein kinase mTOR isoform X1 [K07203; EC 2.7.11.1]
135538943: regulatory-associated protein of mTOR-like isoform X1 [K07204]
135517927: tuberous sclerosis 1 [K07206]
135544411: tuberous sclerosis 1 [K07206]
tsc1a (135546035): TSC complex subunit 1a isoform X1 [K07206]
135537956: tuberous sclerosis 2 [K07207]
135537959: tuberous sclerosis 2 [K07207]
135518538: Ras homolog enriched in brain [K07208]
135522890: Ras homolog enriched in brain [K07208]
135529964: Ras homolog enriched in brain [K07208]
135529967: Ras homolog enriched in brain [K07208]
135536374: Ras homolog enriched in brain [K07208]
135539979: Ras homolog enriched in brain [K07208]
135541934: Ras homolog enriched in brain [K07208]
135558085: Ras homolog enriched in brain [K07208]
135510497: serine/threonine-protein kinase STK11-like [K07298; EC 2.7.11.1]
135512754: serine/threonine-protein kinase STK11-like [K07298; EC 2.7.11.1]
135558914: serine/threonine-protein kinase STK11-like isoform X1 [K07298; EC 2.7.11.1]
135518028: calcium/calmodulin-dependent protein kinase kinase 2-like isoform X1 [K07359; EC 2.7.11.17]
135544680: calcium/calmodulin-dependent protein kinase kinase 2-like isoform X1 [K07359; EC 2.7.11.17]
kras (135509201): GTPase KRas isoform X1 [K07827]
135524248: GTPase KRas [K07827]
135532818: GTPase KRas [K07827]
135532908: GTPase KRas [K07827]
135533006: GTPase KRas [K07827]
135550513: Ras-related protein R-Ras2 [K07830]
135556019: Ras-related protein R-Ras2 [K07830]
135556084: Ras-related protein R-Ras2 [K07830]
135557798: Ras-related protein R-Ras2 [K07830]
135519373: Ras-related protein M-Ras [K07831]
135542537: Ras-related protein M-Ras [K07831]
135543546: Ras-related protein M-Ras [K07831]
mrasa (135547641): ras-related protein M-Ras [K07831]
135522262: ras-related protein ORAB-1-like [K07874]
135539383: ras-related protein ORAB-1-like [K07874]
135550287: ras-related protein Rab-1B-like [K07874]
135539961: ras-related protein rab7-like [K07897; EC 3.6.5.2]
135541913: ras-related protein rab7-like [K07897; EC 3.6.5.2]
mlst8 (135523670): target of rapamycin complex subunit LST8 [K08266]
135505163: endothelial PAS domain-containing protein 1-like [K08268]
135525800: hypoxia-inducible factor 1-alpha-like isoform X1 [K08268]
135546253: hypoxia-inducible factor 1-alpha-like isoform X1 [K08268]
135552743: hypoxia-inducible factor 1-alpha-like [K08268]
135546555: LOW QUALITY PROTEIN: serine/threonine-protein kinase ULK2-like [K08269; EC 2.7.11.1]
135553042: serine/threonine-protein kinase ULK2-like isoform X1 [K08269; EC 2.7.11.1]
135511159: DNA-damage-inducible transcript 4 [K08270]
ddit4 (135537838): DNA-damage-inducible transcript 4 [K08270]
135505199: autophagy-related protein 13 [K08331]
atg13 (135547067): autophagy-related protein 13 [K08331]
pik3r4 (135520814): (RefSeq) phosphoinositide 3-kinase regulatory subunit 4 [K08333; EC 2.7.11.1]
becn1 (135504842): beclin [K08334]
135521877: ubiquitin-like protein ATG12 [K08336]
atg7 (135541307): ubiquitin-like modifier-activating enzyme ATG7 [K08337]
135520277: autophagy protein 5-like [K08339]
135524801: cysteine protease ATG4B-like isoform X1 [K08342; EC 3.4.22.-]
135544124: cysteine protease ATG4A-like [K08342; EC 3.4.22.-]
atg3 (135543210): ubiquitin-like-conjugating enzyme ATG3 [K08343]
135557535: syntaxin-7-like isoform X1 [K08488]
stx17 (135520792): syntaxin 17 [K08491]
135521711: syntaxin 17 [K08491]
snap29 (135504717): synaptosomal-associated protein 29 [K08509]
135544583: polyubiquitin-B [K08770]
135509453: death-associated protein kinase 3-like [K08803; EC 2.7.11.1]
dapk1 (135514439): (RefSeq) LOW QUALITY PROTEIN: death-associated protein kinase 1 [K08803; EC 2.7.11.1]
135520311: death-associated protein kinase 2-like [K08803; EC 2.7.11.1]
135522179: death-associated protein kinase 2-like isoform X1 [K08803; EC 2.7.11.1]
dapk2a (135538136): (RefSeq) death-associated protein kinase 2a [K08803; EC 2.7.11.1]
135549856: death-associated protein kinase 2-like [K08803; EC 2.7.11.1]
135552104: death-associated protein kinase 2-like [K08803; EC 2.7.11.1]
dapk2b (135556797): (RefSeq) death-associated protein kinase 2 [K08803; EC 2.7.11.1]
135559018: death-associated protein kinase 3-like [K08803; EC 2.7.11.1]
ern2 (135530366): (RefSeq) serine/threonine-protein kinase/endoribonuclease IRE1 isoform X1 [K08852; EC 2.7.11.1, 3.1.26.-]
135531279: LOW QUALITY PROTEIN: serine/threonine-protein kinase/endoribonuclease IRE1-like [K08852; EC 2.7.11.1, 3.1.26.-]
135554607: serine/threonine-protein kinase/endoribonuclease IRE1-like [K08852; EC 2.7.11.1, 3.1.26.-]
135554611: serine/threonine-protein kinase/endoribonuclease IRE1-like [K08852; EC 2.7.11.1, 3.1.26.-]
eif2ak3 (135525452): (RefSeq) LOW QUALITY PROTEIN: eukaryotic translation initiation factor 2-alpha kinase 3 [K08860; EC 2.7.11.1]
map1lc3b (135509490): microtubule-associated protein 1 light chain [K10435]
135520485: microtubule-associated protein 1 light chain [K10435]
135524524: microtubule-associated protein 1 light chain [K10435]
map1lc3cl (135527113): microtubule-associated protein 1 light chain [K10435]
135539409: microtubule-associated protein 1 light chain [K10435]
map1lc3a (135542350): microtubule-associated protein 1 light chain [K10435]
birc6 (135510975): (RefSeq) baculoviral IAP repeat-containing protein 6 isoform X1 [K10586; EC 2.3.2.23]
135512358: baculoviral IAP repeat-containing protein 6-like isoform X1 [K10586; EC 2.3.2.23]
135514622: high mobility group-T protein-like [K10802]
135544051: high mobility group-T protein isoform X1 [K10802]
135551077: high mobility group-T protein-like [K10802]
135552478: high mobility group protein B1-like [K10802]
sh3glb1a (135522702): endophilin-B1 [K11248]
135542701: endophilin-B1 [K11248]
135543071: endophilin-B1 [K11248]
135519619: TRAF family member-associated NF-kappa-B activator-like isoform X1 [K12650]
135526481: sequestosome 1 [K14381]
sqstm1 (135545966): sequestosome 1 [K14381]
135537804: BCL2/adenovirus E1B 19 kDa protein-interacting protein 3-like isoform X1 [K15464]
135510590: insulin receptor substrate 1 [K16172]
irs1 (135514642): insulin receptor substrate 1 [K16172]
si:ch73-335l21.1 (135516319): insulin receptor substrate 1 [K16172]
135548520: insulin receptor substrate 1 [K16172]
135550625: insulin receptor substrate 1 [K16172]
135554416: uncharacterized protein LOC135554416 [K16184]
135555351: uncharacterized protein LOC135555351 [K16184]
rraga (135548439): Ras-related GTP-binding protein A/B [K16185]
135549716: ras-related GTP-binding protein C-like [K16186]
eif2ak4 (135508250): (RefSeq) eIF-2-alpha kinase GCN2 [K16196; EC 2.7.11.1]
135512523: RB1-inducible coiled-coil protein 1 [K17589]
rb1cc1 (135558834): RB1-inducible coiled-coil protein 1 [K17589]
135508231: zinc finger FYVE domain-containing protein 1-like isoform X1 [K17603]
igbp1 (135548407): immunoglobulin-binding protein 1 [K17606]
135550514: immunoglobulin-binding protein 1 [K17606]
atg10 (135544602): ubiquitin-like-conjugating enzyme ATG10 [K17888]
atg14 (135507963): beclin 1-associated autophagy-related key regulator [K17889]
135525637: beclin 1-associated autophagy-related key regulator [K17889]
atg16l1 (135552465): autophagy-related protein 16-1 [K17890]
135543445: autophagy-related protein 9A-like [K17907]
135523621: WD repeat domain phosphoinositide-interacting protein 1-like [K17908]
135530567: WD repeat domain phosphoinositide-interacting protein 2 isoform X1 [K17908]
135514890: protein kinase C theta type-like [K18052; EC 2.7.11.13]
135515905: protein kinase C theta type-like [K18052; EC 2.7.11.13]
mtmr3 (135514212): (RefSeq) myotubularin-related protein 3 isoform X1 [K18082; EC 3.1.3.48, 3.1.3.64, 3.1.3.95]
135539947: myotubularin-related protein 3-like isoform X1 [K18082; EC 3.1.3.48, 3.1.3.64, 3.1.3.95]
135548753: myotubularin-related protein 4-like [K18082; EC 3.1.3.48, 3.1.3.64, 3.1.3.95]
135539592: myotubularin-related protein 14-like isoform X1 [K18086; EC 3.1.3.64, 3.1.3.95]
135541409: myotubularin-related protein 14-like isoform X1 [K18086; EC 3.1.3.64, 3.1.3.95]
135548575: autophagy-related protein 101-like [K19730]
135514881: optineurin-like isoform X1 [K19946]
vps11 (135548919): vacuolar protein sorting-associated protein 11 [K20179]
vps16 (135543217): vacuolar protein sorting-associated protein 16 [K20180]
135506255: vacuolar protein sorting-associated protein 18 homolog [K20181]
vps41 (135517449): vacuolar protein sorting-associated protein 41 [K20184]
135522562: vacuolar protein sorting-associated protein 41 [K20184]
deptor (135521032): DEP domain-containing mTOR-interacting protein [K20402]
si:dkeyp-97e7.9 (135529777): DEP domain-containing mTOR-interacting protein [K20402]
135542138: DEP domain-containing mTOR-interacting protein [K20402]
atg16l2 (135532610): autophagy-related protein 16-2 [K20868]
supt20h (135544025): transcription factor SPT20 homolog [K21245]
135511792: nuclear receptor-binding factor 2 [K21246]
135504830: tumor protein p53-inducible nuclear protein 2 [K21247]
tp53inp2b (135527867): tumor protein p53-inducible nuclear protein 2 [K21247]
si:ch211-260e23.9 (135547422): tumor protein p53-inducible nuclear protein 2 [K21247]
135548568: UV radiation resistance-associated gene protein-like [K21249]
135550674: UV radiation resistance-associated gene protein-like [K21249]
tax1bp1b (135520910): Tax1-binding protein 1 [K21347]
135549592: Tax1-binding protein 1 [K21347]
135551869: Tax1-binding protein 1 [K21347]
calcoco2 (135505013): calcium-binding and coiled-coil domain-containing protein 2 [K21348]
135524006: calcium-binding and coiled-coil domain-containing protein 2 [K21348]
ulk1a (135514177): (RefSeq) serine/threonine-protein kinase ULK1a isoform X1 [K21357; EC 2.7.11.1]
ulk1b (135518041): (RefSeq) serine/threonine-protein kinase ULK1 [K21357; EC 2.7.11.1]
135544691: LOW QUALITY PROTEIN: serine/threonine-protein kinase ULK1-like [K21357; EC 2.7.11.1]
wdfy3 (135513706): WD repeat and FYVE domain-containing protein 3 [K22262]
135505211: WD repeat domain phosphoinositide-interacting protein 3 [K22991]
135504978: pleckstrin homology domain-containing family M member 1-like isoform X1 [K23282]
135523958: pleckstrin homology domain-containing family M member 1-like [K23282]
135508101: guanine nucleotide exchange protein C9orf72 [K23609]
c9orf72 (135525762): guanine nucleotide exchange protein C9orf72 [K23609]
wdr41 (135518091): WD repeat-containing protein 41 [K23610]
epg5 (135542548): ectopic P granules protein 5 [K23883]
135519551: Golgi reassembly-stacking protein 2-like [K26797]
135522969: Golgi reassembly-stacking protein 1-like [K26797]
135558946: Golgi reassembly-stacking protein 2-like [K26797]
